Arabinogalactan biosynthesis - Mycobacterium - Dietzia sp. JS16-p6b
KEGG pathway diz00572
Organism: Dietzia sp. JS16-p6b (Prokaryotes > Bacteria > Actinomycetota > Dietzia)
Derived from the reference map by orthology, which does not show that the pathway is active here.
Class: Metabolism > Glycan biosynthesis and metabolism

Just like lipoarabinomannan (map00571), arabinogalactan (AG) is a major heteropolysaccharide found on the mycobacterium cell wall. AG consists of a linear galactan chain of galactofuranosyl (Galf) residues covalently connected to peptidoglycan (PG), with branches of three similar arabinan chains comprising arabinofuranosyl (Araf) residues. The non-reducing ends of arabinans are often covalently attached to the long fatty acids of mycolic acids. Thus, the covalently linked network of PG and mycolylated AG, termed the mycolyl-arabinogalactan-peptidoglycan (mAGP) complex, forms an exceptionally robust cell wall and provides a permeability barrier to antibiotics.

Galactofuranan biosynthesis, decaprenyl phosphate + UDP-GlcNAc (+ dTDP-Rha/UDP-Galf) => GL-5 (module M00888, complete in this genome)
Step 1: Decaprenol phosphate + UDP-N-acetyl-D-glucosamine => GlcNAc-pyrophosphoryldecaprenol. UDP-N-acetyl-D-glucosamine + Decaprenol phosphate <=> UMP + GlcNAc-pyrophosphoryldecaprenol (R12075, EC 2.7.8.35). Catalysed by UDP-GlcNAc:undecaprenyl-phosphate/decaprenyl-phosphate GlcNAc-1-phosphate transferase: CT688_09650.
Step 2: GlcNAc-pyrophosphoryldecaprenol + dTDP-L-rhamnose => Rhamnosyl-N-acetyl-glucosaminyl-decaprenyl diphosphate. dTDP-L-rhamnose + GlcNAc-pyrophosphoryldecaprenol <=> dTDP + Rhamnosyl-N-acetyl-glucosaminyl-decaprenyl diphosphate (R12077, EC 2.4.1.289). Catalysed by N-acetylglucosaminyl-diphospho-decaprenol L-rhamnosyltransferase: CT688_04525.
Step 3: Rhamnosyl-N-acetyl-glucosaminyl-decaprenyl diphosphate + UDP-alpha-D-galactofuranose => Glycolipid 3. UDP-alpha-D-galactofuranose + Rhamnosyl-N-acetyl-glucosaminyl-decaprenyl diphosphate <=> UDP + Glycolipid 3 (R12078, EC 2.4.1.287). Catalysed by rhamnopyranosyl-N-acetylglucosaminyl-diphospho-decaprenol beta-1,3/1,4-galactofuranosyltransferase: CT688_01555.
Step 4: Glycolipid 3 => Glycolipid 4. UDP-alpha-D-galactofuranose + Glycolipid 3 <=> UDP + Glycolipid 4 (R12079, EC 2.4.1.287). Catalysed by rhamnopyranosyl-N-acetylglucosaminyl-diphospho-decaprenol beta-1,3/1,4-galactofuranosyltransferase: CT688_01555.
Step 5: Glycolipid 4 => Glycolipid 5. UDP-alpha-D-galactofuranose + Glycolipid 4 <=> UDP + Glycolipid 5 (R12080, EC 2.4.1.288). Catalysed by galactofuranosylgalactofuranosylrhamnosyl-N-acetylglucosaminyl-diphospho-decaprenol beta-1,5/1,6-galactofuranosyltransferase: CT688_01425, CT688_01515.

Further reactions
* AGP + Trehalose monomycolate => mAGP. Trehalose monomycolate + AGP <=> alpha,alpha-Trehalose + mAGP (R13278, EC 2.3.1.-). Catalysed by diacylglycerol O-acyltransferase / trehalose O-mycolyltransferase / mycolyltransferase Ag85: CT688_01445, CT688_11850, CT688_16000, CT688_13920.

Other genes on the map
* CT688_01490: arabinofuranosyltransferase [K13686; EC 2.4.2.46]
* CT688_02680: hypothetical protein [K13686; EC 2.4.2.46]
* CT688_01440: arabinosyltransferase [K13687; EC 2.4.2.-]
* CT688_08685: hypothetical protein [K16647; EC 2.4.2.47]
* CT688_01480: arabinosyltransferase [K11386; EC 2.4.2.-]
* CT688_14940: DUF3367 domain-containing protein [K16648; EC 2.4.2.-]
* CT688_04520: LytR family transcriptional regulator [K27775]

Modules complete in this genome
* Galactofuranan biosynthesis, decaprenyl phosphate + UDP-GlcNAc (+ dTDP-Rha/UDP-Galf) => GL-5 (M00888)
